GMP biosynthesis in Desulfocapsa sulfexigens DSM 10523

Class: Purine metabolism. Proteins placed by automatic annotation (unreviewed entries).

Sub-pathway: GMP from XMP (L-Gln route)
Step 1 of 1: GMP synthase (glutamine-hydrolyzing) (EC 6.3.5.2). Genes: guaA (UWK_00510, M1P0Q6)
  XMP + L-glutamine + ATP + H2O = GMP + L-glutamate + AMP + diphosphate + 2 H(+) [RHEA:11680]
